EMBL GEMs Simiduia agarivorans SA1 DSM 21679: Carbohydrates and related molecules
Organism: Simiduia agarivorans SA1 DSM 21679
7 reactions and 5 genes.
The model file names no subsystems; reactions are grouped by the subsystem or pathway that their identifiers have in BiGG, VMH, KEGG or MetaCyc, so a group may be only a fragment of its pathway.

1. Alpha amylase (AAMYL_1), EC 3.2.1.1
   Starch => Dextrin  (extracellular space)
   Genes: WP_015046723.1

2. Aldehyde dehydrogenase  propanal  NAD (ALDD3)
   H2O + NAD+ + Propanal => 2 H+ + NADH + Propionate (n-C3:0)  (cytosol)
   Genes: WP_015048666.1

3. Galactarate dehydratase (GALCTD_1), EC 4.2.1.42
   D Galactarate => H2O + 5 Dehydro 4 deoxy D glucarate  (cytosol)
   Genes: WP_015047413.1

4. 5 dehydro 4 deoxyglucarate aldolase (GLCRAL_1), EC 4.1.2.20
   5 Dehydro 4 deoxy D glucarate => Pyruvate + 2 Hydroxy 3 oxopropanoate  (cytosol)

5. 2 hydroxy 3 oxopropionate reductase  NAD (HOXPRx), EC 1.1.1, 1.1.1.60
   (R)-Glycerate + NAD+ <=> H+ + NADH + 2 Hydroxy 3 oxopropanoate  (cytosol)
   Genes: WP_015045665.1

6. Maltodextrin glucosidase  dextrin (MLTG6)
   2 H2O + Dextrin => 2 D-Glucose  (cytosol)
   Genes: WP_024330285.1

7. Succinate dehydrogenase (SUCD5_BS)
   FADH2 [cytosol] + 2 H+ [extracellular space] + Menaquinone 7 [cytosol] => FAD [cytosol] + 2 H+ [cytosol] + Menaquinol 7 [cytosol]